L-valine biosynthesis in Bifidobacterium tissieri

Class: Amino-acid biosynthesis. Proteins placed by automatic annotation (unreviewed entries).

Sub-pathway: L-valine from pyruvate
Step 1 of 4: acetolactate synthase (EC 2.2.1.6). Genes: BTIS_0122 (A0A261FJP4), BTIS_0123 (A0A261FJR4)
  2 pyruvate + H(+) = (2S)-2-acetolactate + CO2 [RHEA:25249]
Step 2 of 4: ketol-acid reductoisomerase (NADP(+)) (EC 1.1.1.86); ketol-acid reductoisomerase [NAD(P)(+)] (EC 1.1.1.383). Genes: ilvC (BTIS_1446, A0A261FE05), ilvC (BTIS_1450, A0A261FEQ2)
  (2R)-2,3-dihydroxy-3-methylbutanoate + NADP(+) = (2S)-2-acetolactate + NADPH + H(+) [RHEA:22068]
  (2R,3R)-2,3-dihydroxy-3-methylpentanoate + NADP(+) = (S)-2-ethyl-2-hydroxy-3-oxobutanoate + NADPH + H(+) [RHEA:13493]
Step 3 of 4: dihydroxy-acid dehydratase (EC 4.2.1.9). Genes: ilvD (BTIS_0747, A0A261FH31)
  (2R)-2,3-dihydroxy-3-methylbutanoate = 3-methyl-2-oxobutanoate + H2O [RHEA:24809]
  (2R,3R)-2,3-dihydroxy-3-methylpentanoate = (S)-3-methyl-2-oxopentanoate + H2O [RHEA:27694]
Step 4 of 4: branched-chain-amino-acid transaminase (EC 2.6.1.42). Genes: BTIS_2103 (A0A261F9E5)
  L-leucine + 2-oxoglutarate = 4-methyl-2-oxopentanoate + L-glutamate [RHEA:18321]
  L-isoleucine + 2-oxoglutarate = (S)-3-methyl-2-oxopentanoate + L-glutamate [RHEA:24801]
  L-valine + 2-oxoglutarate = 3-methyl-2-oxobutanoate + L-glutamate [RHEA:24813]
